# Leucine Biosynthesis (SMP0394921)

Organism: Trabulsiella guamensis ATCC 49490
Category: Metabolite Pathway / Metabolic
Propagated by homology from SMP0000831

## Reactions among these elements
1. 3-Isopropylmalate + NAD => NADH + Hydrogen Ion + 2-Isopropyl-3-oxosuccinate; enzyme: 3-isopropylmalate dehydrogenase
2. 2-Isopropyl-3-oxosuccinate + Hydrogen Ion => Carbon dioxide + Ketoleucine

## Compounds and other labels in the diagram
2-Isopropyl-3-oxosuccinate; 2-Isopropylmalic acid; 3-Isopropylmalate; 3-isopropylmalate dehydratase small subunit ; 3-isopropylmalate dehydrogenase ; 3-Methyl-2-oxovaleric acid; Acetyl-CoA; Isopropylmaleate; Ketoleucine; L-Glutamic acid; L-Leucine; NAD; NADH; Oxoglutaric acid

## Summary
Leucine biosynthesis involves a five-step conversion process starting with the valine precursor 2-keto-isovalerate interacting with acetyl-CoA and water through a 2-isopropylmalate synthase resulting in Coenzyme A, hydrogen Ion and 2-isopropylmalic acid. The latter compound reacts with isopropylmalate isomerase which dehydrates the compound resulting in a Isopropylmaleate. This compound reacts with water through a isopropylmalate isomerase resulting in 3-isopropylmalate. This compound interacts with a NAD-driven D-malate / 3-isopropylmalate dehydrogenase results in 2-isopropyl-3-oxosuccinate. This compound interacts spontaneously with hydrogen resulting in the release of carbon dioxide and ketoleucine. Ketoleucine interacts in a reversible reaction with L-glutamic acid through a branched-chain amino-acid aminotransferase resulting in Oxoglutaric acid and L-leucine. L-leucine can then be exported outside the cytoplasm through a transporter: L-amino acid efflux transporter. In the final step, ketoleucine can be catalyzed to form L-leucine by branched-chain amino-acid aminotransferase (IlvE) and tyrosine aminotransferase (TryB). L-Glutamic acid can also be transformed into oxoglutaric acid by these two enzymes. Tyrosine aminotransferase can be suppressed by lecuine, and inhibited by 2-keto-isovarlerate and its end product, tyrosine. 2-ketoisocaproate can not be introduced if 2-keto-isovarlerate inhibit TyrB and IlvE is absent.